UMP biosynthesis via salvage pathway in Comamonas flocculans

Class: Pyrimidine metabolism. Proteins placed by automatic annotation (unreviewed entries).

Sub-pathway: UMP from uracil
Step 1 of 1: uracil phosphoribosyltransferase (EC 2.4.2.9). Genes: upp (FOZ74_02970, A0A5B8RTU4)
  UMP + diphosphate = 5-phospho-alpha-D-ribose 1-diphosphate + uracil [RHEA:13017]
